O-Antigen nucleotide sugar biosynthesis - Janibacter cremeus
KEGG pathway jcr00541
Organism: Janibacter cremeus (Prokaryotes > Bacteria > Actinomycetota > Janibacter)
Derived from the reference map by orthology, which does not show that the pathway is active here.
Only part of this genome's gene assignments is listed here.
Class: Metabolism > Glycan biosynthesis and metabolism

dTDP-L-Rha biosynthesis, Glc-1P => dTDP-L-Rha (module M00793, complete in this genome)
Step 1: D-Glucose 1-phosphate => dTDP-glucose. dTTP + D-Glucose 1-phosphate <=> Diphosphate + dTDP-glucose (R02328, EC 2.7.7.24). Catalysed by glucose-1-phosphate thymidylyltransferase: rfbA (O9K63_00065), rfbA (O9K63_00485).
Step 2: dTDP-glucose => dTDP-4-oxo-6-deoxy-D-glucose. dTDP-glucose <=> dTDP-4-oxo-6-deoxy-D-glucose + H2O (R06513, EC 4.2.1.46). Catalysed by dTDP-glucose 4,6-dehydratase: rfbB (O9K63_00095), rfbB (O9K63_00515).
Step 3: dTDP-4-oxo-6-deoxy-D-glucose <=> dTDP-4-dehydro-beta-L-rhamnose (R06514, EC 5.1.3.13). Catalysed by dTDP-4-dehydrorhamnose 3,5-epimerase/reductase: O9K63_00085, O9K63_00505.
Step 4: dTDP-4-dehydro-beta-L-rhamnose => dTDP-L-rhamnose. dTDP-L-rhamnose + NADP+ <=> dTDP-4-dehydro-beta-L-rhamnose + NADPH + H+ (R02777, EC 1.1.1.133). Catalysed by dTDP-4-dehydrorhamnose 3,5-epimerase/reductase: O9K63_00085, O9K63_00505.

GDP-DDmanHep biosynthesis, sedoheptulose-7P => GDP-DDmanHep (module M01028, partly present)
Step 1: Sedoheptulose 7-phosphate <=> D-glycero-alpha-D-manno-Heptose 7-phosphate (R09769, EC 5.3.1.28). Catalysed by D-sedoheptulose 7-phosphate isomerase: O9K63_05255.
Step 2: D-glycero-alpha-D-manno-Heptose 7-phosphate => D-glycero-alpha-D-manno-Heptose 1,7-bisphosphate. D-glycero-alpha-D-manno-Heptose 7-phosphate + ATP <=> D-glycero-alpha-D-manno-Heptose 1,7-bisphosphate + ADP (R09770, EC 2.7.1.168). Catalysed by D-glycero-alpha-D-manno-heptose-7-phosphate kinase: O9K63_05260.
Step 3: D-glycero-alpha-D-manno-Heptose 1,7-bisphosphate => D-glycero-alpha-D-manno-Heptose 1-phosphate. D-glycero-alpha-D-manno-Heptose 1,7-bisphosphate + H2O <=> D-glycero-alpha-D-manno-Heptose 1-phosphate + Orthophosphate (R09771, EC 3.1.3.83). Catalysed by D-glycero-D-manno-heptose 1,7-bisphosphate phosphatase: O9K63_05250.
Step 4: D-glycero-alpha-D-manno-Heptose 1-phosphate => GDP-D-glycero-alpha-D-manno-heptose. Reaction R09772.

UDP-GalNAcA biosynthesis, UDP-GlcNAc => UDP-GalNAcA (module M01036, partly present)
Step 1: UDP-N-acetyl-alpha-D-glucosamine => UDP-N-acetyl-2-amino-2-deoxy-D-glucuronate. UDP-N-acetyl-alpha-D-glucosamine + 2 NAD+ + H2O <=> UDP-N-acetyl-2-amino-2-deoxy-D-glucuronate + 2 NADH + 2 H+ (R00421, EC 1.1.1.136). Catalysed by UDP-N-acetyl-D-glucosamine/UDP-N-acetyl-D-galactosamine dehydrogenase: O9K63_00420, O9K63_16760.
Step 2: UDP-N-acetyl-2-amino-2-deoxy-D-glucuronate <=> UDP-N-acetyl-D-galactosaminuronic acid. Reaction R08706.
Step 3: From the substrate of step 1: UDP-N-acetyl-alpha-D-glucosamine => UDP-N-acetyl-D-galactosamine. Reaction R00418.
Step 4: UDP-N-acetyl-D-galactosamine => UDP-N-acetyl-D-galactosaminuronic acid. UDP-N-acetyl-D-galactosamine + 2 NAD+ + H2O <=> UDP-N-acetyl-D-galactosaminuronic acid + 2 NADH + 2 H+ (R06894, EC 1.1.1.-). Catalysed by UDP-N-acetyl-D-glucosamine/UDP-N-acetyl-D-galactosamine dehydrogenase: O9K63_00420, O9K63_16760.

Further reactions
* UDP-glucose => UDP-glucuronate. UDP-glucose + H2O + 2 NAD+ <=> UDP-glucuronate + 2 NADH + 2 H+ (R00286, EC 1.1.1.22). Catalysed by UDPglucose 6-dehydrogenase: O9K63_07745.
* Sedoheptulose 7-phosphate <=> D-glycero-beta-D-manno-Heptose 7-phosphate (R05645, EC 5.3.1.28). Catalysed by D-sedoheptulose 7-phosphate isomerase: O9K63_05255.
* D-glycero-beta-D-manno-Heptose 1,7-bisphosphate => D-glycero-beta-D-manno-Heptose 1-phosphate. D-glycero-beta-D-manno-Heptose 1,7-bisphosphate + H2O <=> D-glycero-beta-D-manno-Heptose 1-phosphate + Orthophosphate (R05647, EC 3.1.3.82). Catalysed by D-glycero-D-manno-heptose 1,7-bisphosphate phosphatase: O9K63_05250.
* D-Mannose 1-phosphate <=> GDP-mannose. GTP + D-Mannose 1-phosphate <=> Diphosphate + GDP-mannose (R00885, EC 2.7.7.13). Catalysed by mannose-1-phosphate guanylyltransferase: O9K63_05330; mannose-1-phosphate guanylyltransferase: O9K63_07960.
* D-Glucose 1-phosphate <=> UDP-glucose. UTP + D-Glucose 1-phosphate <=> Diphosphate + UDP-glucose (R00289, EC 2.7.7.9). Catalysed by UTP--glucose-1-phosphate uridylyltransferase: O9K63_14645.
* N-Acetyl-alpha-D-glucosamine 1-phosphate => UDP-N-acetyl-alpha-D-glucosamine. UTP + N-Acetyl-alpha-D-glucosamine 1-phosphate <=> Diphosphate + UDP-N-acetyl-alpha-D-glucosamine (R00416, EC 2.7.7.23). Catalysed by bifunctional UDP-N-acetylglucosamine pyrophosphorylase / glucosamine-1-phosphate N-acetyltransferase: glmU (O9K63_08540).

Modules complete in this genome
* dTDP-L-Rha biosynthesis, Glc-1P => dTDP-L-Rha (M00793)
